EMBL GEMs Flavobacterium psychrophilum JIP02 86: Cysteine Metabolism
Organism: Flavobacterium psychrophilum JIP02 86
9 reactions and 19 genes.
The model file names no subsystems; reactions are grouped by the subsystem or pathway that their identifiers have in BiGG, VMH, KEGG or MetaCyc, so a group may be only a fragment of its pathway.

- Cys-Gly + H2O => L-Cysteine + Glycine in the cytosol. Alanyl aminopeptidase (cys-gly) (EC 3.4.13.18), encoded by YP_001295021.1 or YP_001295627.1 or YP_001295913.1 or YP_001296797.1.
- L-Cysteine + H2O => Hydrogen sulfide + Ammonium + Pyruvate in the cytosol. Cysteine Desulfhydrase (EC 4.4.1.8), encoded by YP_001295285.1 or YP_001296100.1 or YP_001296607.1.
- O-Acetyl-L-serine + Hydrogen sulfide => Acetate + L-Cysteine + H+ in the cytosol. Cysteine synthase (EC 2.5.1.65), encoded by YP_001295192.1 or YP_001295787.1.
- 2-Oxoglutarate + L-Cysteine <=> L-Glutamate + Mercaptopyruvate in the cytosol. Cysteine transaminase (EC 2.6.1.3), encoded by YP_001295185.1.
- ATP + GTP + H2O + Sulfate => Adenosine 5'-phosphosulfate + GDP + Phosphate + Diphosphate in the cytosol. Sulfate adenyltransferase (EC 2.7.7.4), encoded by YP_001296081.1.
- Adenosine 5'-phosphosulfate + ATP => ADP + H+ + 3'-Phosphoadenylyl sulfate in the cytosol. Adenylyl-sulfate kinase (EC 2.7.1.25), encoded by YP_001296192.1.
- 3'-Phosphoadenylyl sulfate + Reduced thioredoxin => 2 H+ + Adenosine 3',5'-bisphosphate + Sulfite + Oxidized thioredoxin in the cytosol. Phosphoadenylyl-sulfate reductase (thioredoxin) (EC 1.8.4.8), encoded by YP_001295194.1 or YP_001295716.1.
- H2O + Adenosine 3',5'-bisphosphate => AMP + Phosphate in the cytosol. 3',5'-bisphosphate nucleotidase (EC 3.1.3.7), encoded by YP_001297188.1.
- Acetyl-CoA + L-Serine <=> O-Acetyl-L-serine + CoA in the cytosol. Serine O-acetyltransferase (EC 2.3.1.30), encoded by YP_001296142.1 or YP_001296147.1 or YP_001296173.1 or YP_001297242.1.

Genes: YP_001296192.1, YP_001295021.1, YP_001295627.1, YP_001295913.1, YP_001296797.1, YP_001297188.1, YP_001295285.1, YP_001296100.1, YP_001296607.1, YP_001295192.1, YP_001295787.1, YP_001295185.1, YP_001295194.1, YP_001295716.1, YP_001296081.1, YP_001296142.1, YP_001296147.1, YP_001296173.1, YP_001297242.1